# Protein export - Candidatus Caldarchaeum subterraneum
KEGG pathway csu03060
Organism: Candidatus Caldarchaeum subterraneum (Prokaryotes > Archaea > Nitrososphaerota > Caldarchaeum)
Derived from the reference map by orthology, which does not show that the pathway is active here.
Class: Genetic Information Processing > Folding, sorting and degradation

Genes
  CSUB_C0481: preprotein translocase subunit SecY [K03076]
  CSUB_C0186: signal recognition particle, subunit SRP54 [K03106; EC 3.6.5.4]
  CSUB_C0510: signal recognition particle receptor [K03110]
  CSUB_C0289: signal recognition particle subunit SRP19 [K03105]
  CSUB_C0456: sec-independent protein translocase protein TatA [K03116]
  CSUB_C1748: sec-independent protein translocase protein TatA [K03116]
  CSUB_C0455: sec-independent protein translocase protein TatC [K03118]
